Glycolysis / Gluconeogenesis in Mus musculus
Subsystem of MMR (Mouse-GEM), a genome-scale metabolic model of Mus musculus. It holds 50 reactions and 73 genes.

reaction | equation | compartment | EC | gene rule | PMID
HMR_4280 | H+ + NADH + pyruvate → L-lactate + NAD+ | mitochondria | 1.1.1.27 | Ldha | -
HMR_4137 | CoA + NAD+ + pyruvate → acetyl-CoA + CO2 + H+ + NADH | mitochondria | 1.2.4.1, 2.3.1.12, 1.8.1.4, 1.2.1.51 | Dlat or Dld or Pdha1 or Pdha2 or Pdhb or Pdhx | -
HMR_3905 | ethanol + NAD+ → acetaldehyde + H+ + NADH | cytosol | 1.1.1.1 | Adh1 or Adh4 or Adh5 or Adh6a or Adh7 | -
HMR_4283 | acetaldehyde + H2O + NADP+ ⇌ acetate + H+ + NADPH | cytosol | 1.2.1.5 | Aldh1a3 or Aldh3a1 or Aldh3b1 or Aldh3b2 | -
HMR_4097 | acetate + ATP + CoA → acetyl-CoA + AMP + PPi | cytosol | 6.2.1.1 | Acss2 | -
HMR_4133 | acetate + ATP → acetyl adenylate + PPi | cytosol | 6.2.1.1 | Acss2 | -
HMR_4108 | acetyl adenylate + CoA → acetyl-CoA + AMP | cytosol | 6.2.1.1 | Acss2 | -
HMR_3907 | ethanol + NADP+ → acetaldehyde + H+ + NADPH | cytosol | 1.1.1.2 | Akr1a1 | -
HMR_8360 | ethanol + H2O2 → acetaldehyde + 2 H2O | peroxisome | 1.11.1.6 | Cat | -
HMR_8357 | acetaldehyde + H2O + NAD+ → acetate + H+ + NADH | mitochondria | 1.2.1.3 | Aldh1b1 or Aldh2 or Aldh3a2 or Aldh7a1 or Aldh9a1 | -
HMR_4099 | acetate + ATP + CoA → acetyl-CoA + AMP + PPi | mitochondria | 6.2.1.1 | Acss1 or Acss3 | -
HMR_9840 | acetate + ATP → acetyl adenylate + PPi | mitochondria | 6.2.1.1 | Acss1 or Acss3 | -
HMR_9839 | acetyl adenylate + CoA → acetyl-CoA + AMP | mitochondria | 6.2.1.1 | Acss1 or Acss3 | -
HMR_4360 | H2O + methylglyoxal + NADP+ → H+ + NADPH + pyruvate | cytosol | 1.2.1.49 | Ptgr3 [Zadh2] | -
HMR_4362 | ATP + H2O + pyruvate → AMP + PEP + Pi | cytosol | 2.7.9.2 | - | -
HMR_4363 | 2-phospho-D-glycerate ⇌ H2O + PEP | cytosol | 4.2.1.11 | Eno2 or Eno3 or Eno1b [Gm5506] | -
HMR_4358 | ADP + PEP → ATP + pyruvate | cytosol | 2.7.1.40 | Pklr or Pkm | -
HMR_4388 | H+ + NADH + pyruvate ⇌ L-lactate + NAD+ | cytosol | 1.1.1.27 | Htt or Ldhal6b or Ldhb or Ldhc | -
HMR_4210 | PEP + UDP → pyruvate + UTP | cytosol | 2.7.1.40 | Pklr or Pkm | -
HMR_4301 | fructose-6-phosphate + UTP → fructose-1,6-bisphosphate + UDP | cytosol | 2.7.1.11 | Cfap410 or Pfkl or Pfkm or Pfkp | -
HMR_4377 | fructose-1,6-bisphosphate + H2O → fructose-6-phosphate + Pi | cytosol | 3.1.3.11 | Fbp1 or Fbp2 | -
HMR_4381 | glucose-6-phosphate ⇌ fructose-6-phosphate | cytosol | 5.3.1.9 | Gpi1 | -
HMR_4379 | ATP + fructose-6-phosphate → ADP + fructose-1,6-bisphosphate | cytosol | 2.7.1.11 | Cfap410 or Pfkl or Pfkm or Pfkp | -
HMR_4375 | fructose-1,6-bisphosphate ⇌ DHAP + GAP | cytosol | 4.1.2.13 | Aldoa or Aldob or Aldoc | -
HMR_4391 | DHAP ⇌ GAP | cytosol | 5.3.1.1 | Tpi1 | -
HMR_4373 | GAP + NAD+ + Pi ⇌ 1,3-bisphospho-D-glycerate + H+ + NADH | cytosol | 1.2.1.12 | Gapdh or Gapdhs | -
HMR_4368 | 1,3-bisphospho-D-glycerate + ADP ⇌ 3-phospho-D-glycerate + ATP | cytosol | 2.7.2.3 | Crisp1 or Mia3 or Pgk1 or Pgk2 | -
HMR_4365 | 3-phospho-D-glycerate ⇌ 2-phospho-D-glycerate | cytosol | 5.4.2.1, 5.4.2.4 | Bpgm or Pgam1 or Pgam2 | -
HMR_4370 | 1,3-bisphospho-D-glycerate + H2O → 3-phospho-D-glycerate + Pi | cytosol | 3.6.1.7 | Acyp1 or Acyp2 | -
HMR_4371 | 1,3-bisphospho-D-glycerate → 2,3-bisphospho-D-glycerate | cytosol | 5.4.2.1, 5.4.2.4 | Bpgm or Pgam1 or Pgam2 | -
HMR_4372 | 2,3-bisphospho-D-glycerate + H2O → 3-phospho-D-glycerate + Pi | cytosol | 3.1.3.13 | Bpgm | -
HMR_4355 | DHAP + erythrose-4-phosphate → sedoheptulose-1,7-bisphosphate | cytosol | 4.1.2.13 | Aldoa or Aldob or Aldoc | -
HMR_7749: Beta-D-Glucose 6-Phosphate Ketol-Isomerase | beta-D-glucose-6-phosphate ⇌ fructose-6-phosphate | cytosol | 5.3.1.9 | Gpi1 | -
HMR_4193 | CDP + PEP → CTP + pyruvate | cytosol | 2.7.1.40 | Pklr or Pkm | -
HMR_4171 | GDP + PEP → GTP + pyruvate | cytosol | 2.7.1.40 | Pklr or Pkm | -
HMR_4421 | dADP + PEP → dATP + pyruvate | cytosol | 2.7.1.40 | Pklr or Pkm | -
HMR_4573 | dGDP + PEP → dGTP + pyruvate | cytosol | 2.7.1.40 | Pklr or Pkm | -
HMR_6627 | dTDP + PEP → dTTP + pyruvate | cytosol | 2.7.1.40 | Pklr or Pkm | -
HMR_6410 | lipoamide + pyruvate → CO2 + S-acetyldihydrolipoamide | mitochondria | 1.2.4.1 | Pdha1 or Pdha2 or Pdhb | -
HMR_6412 | CoA + S-acetyldihydrolipoamide → acetyl-CoA + dihydrolipoamide | mitochondria | 2.3.1.12 | Dlat | -
HMR_4396 | glucose-1-phosphate ⇌ glucose-6-phosphate | cytosol | 5.4.2.2, 5.4.2.5, 5.4.2.6, 5.2.2.2 | Pgm1 or Pgm2 or Pgm5 | -
HMR_7748: Alpha-D-Glucose 6-Phosphate Ketol-Isomerase | beta-D-glucose-6-phosphate ⇌ glucose-6-phosphate | cytosol | 5.3.1.9 | Gpi1 | -
HMR_7745 | beta-D-glucose ⇌ glucose | cytosol | 5.1.3.3 | Galm | -
HMR_4394 | ATP + glucose → ADP + glucose-6-phosphate | cytosol | 2.7.1.1, 2.7.1.2, 2.7.1.147 | Adpgk or Gck or Hk1 or Hk2 or Hk3 or Hkdc1 | -
HMR_7746 | ATP + beta-D-glucose → ADP + beta-D-glucose-6-phosphate | cytosol | 2.7.1.1, 2.7.1.2 | Gck or Hk1 or Hk2 or Hk3 or Hkdc1 | -
HMR_7747 | ADP + beta-D-glucose → AMP + beta-D-glucose-6-phosphate | cytosol | 2.7.1.147 | Adpgk | -
HMR_4101 | GTP + OAA → CO2 + GDP + PEP | cytosol | 4.1.1.32 | Pck1 | -
HMR_4103 | GTP + OAA → CO2 + GDP + PEP | mitochondria | 4.1.1.32 | Pck2 | -
HMR_4521 | glucose-6-phosphate + H2O → glucose + Pi | endoplasmic reticulum | 3.1.3.9 | G6pc1 [G6pc] or G6pc2 or G6pc3 | -
HMR_8652 | carbamoyl-phosphate + glucose → CO2 + glucose-6-phosphate + NH3 | endoplasmic reticulum | 3.1.3.9 | G6pc1 [G6pc] or G6pc2 or G6pc3 | -